MapMan bin: Protein biosynthesis > ribosome biogenesis > small ribosomal subunit (SSU) > SSU processome > pre-40S ribosomal subunit nuclear assembly > assembly factor (UTP2/NOP14)
Species: Tripterygium wilfordii
Database: MapMan bin assignment (PLAZA 5.0)
Identifier: 17.1.3.2.1.6
Parent bin: Protein biosynthesis > ribosome biogenesis > small ribosomal subunit (SSU) > SSU processome > pre-40S ribosomal subunit nuclear assembly

Genes assigned to this bin (1):
- TWI79G0207
